L-cysteine biosynthesis in Nocardiopsis algeriensis

Class: Amino-acid biosynthesis. Proteins placed by automatic annotation (unreviewed entries).

Sub-pathway: L-cysteine from L-homocysteine and L-serine
Step 1 of 2: cystathionine beta-synthase (EC 4.2.1.22). Genes: FHS13_002156 (A0A841IPX2)
  L-homocysteine + L-serine = L,L-cystathionine + H2O [RHEA:10112]
